A KEGG organism pathway
Organism: Nonlabens sp. MB-3u-79 (Prokaryotes > Bacteria > Bacteroidota > Nonlabens)
Genes are placed on KEGG's reference pathway by orthology. The organism may not use every step.

## Reactions
- Trinitrotoluene => 4-Hydroxylamino-2,6-dinitrotoluene. Trinitrotoluene + 2 NADPH + 2 H+ <=> 4-Hydroxylamino-2,6-dinitrotoluene + 2 NADP+ + H2O (R08014, EC 1.-.-.-). Catalysed by N-ethylmaleimide reductase: CW736_07005.
- Trinitrotoluene => 4-Hydroxylamino-2,6-dinitrotoluene. Trinitrotoluene + 2 NADH + 2 H+ <=> 4-Hydroxylamino-2,6-dinitrotoluene + 2 NAD+ + H2O (R08017, EC 1.-.-.-). Catalysed by N-ethylmaleimide reductase: CW736_07005.
- Trinitrotoluene => 2-Hydroxylamino-4,6-dinitrotoluene. Trinitrotoluene + 2 NADH + 2 H+ <=> 2-Hydroxylamino-4,6-dinitrotoluene + 2 NAD+ + H2O (R08042, EC 1.-.-.-). Catalysed by N-ethylmaleimide reductase: CW736_07005.

This pathway is Nitrotoluene degradation - Nonlabens sp. MB-3u-79.
KEGG pathway nob00633
Class: Metabolism > Xenobiotics biodegradation and metabolism
